AGORA2 Peptostreptococcus russellii Calf135, a genome-scale metabolic model of Peptostreptococcus russellii Calf135: subsystems with one or two reactions
Reactions are grouped by the subsystem they have in other AGORA2 strains.

Inositol phosphate metabolism
1. 2-Inosose dehydratase, EC 4.2.1.44
   2-Inosose → D-2,3-Diketo 4-deoxy-epi-inositol + H2O  (cytoplasm)
   Genes: BMY82_RS03765

Fatty acid oxidation
1. Acetyl Coenzyme A Acp Transacylase, EC 2.3.1.38
   acyl carrier protein + Acetyl-CoA ⇌ Acetyl-ACP + CoA  (cytoplasm)
   Genes: BMY82_RS06200 and BMY82_RS06225
2. Malonyl Coenzyme A-Acp Transacylase, EC 2.3.1.85
   acyl carrier protein + Malonyl-CoA ⇌ CoA + Malonyl-[acyl-carrier protein]  (cytoplasm)
   Genes: BMY82_RS06215

Glutathione metabolism
1. Alanyl Aminopeptidase (Cys-Gly), EC 3.4.11.1, 3.4.11.2, 3.4.11.23, 3.4.13.-, 3.4.13.18
   L-cysteinylglycine + H2O → L-cysteine + Glycine  (cytoplasm)
   Genes: BMY82_RS05710 or BMY82_RS03060 or BMY82_RS06775 or BMY82_RS07810 or BMY82_RS04855 or BMY82_RS05030
2. Gamma-glutamyltransferase, EC 2.3.2.2
   L-cysteinylglycine + L-glutamate → Reduced glutathione + H2O  (cytoplasm)

Biotin metabolism
1. biotin-carboxyl-carrier-protein:carbon-dioxide ligase (ADP-forming)
   Holocarboxylase (biotin covalent bound to Lys residue of apoC) + ATP + Bicarbonate → ADP + Carboxybiotin-carboxyl-carrier protein + H+ + phosphate  (cytoplasm)
   Genes: BMY82_RS06180 and BMY82_RS07590 and BMY82_RS06175 and unknown gene

Urea cycle
1. L-Glutamate 5-Semialdehyde Dehydratase (Spontaneous)
   L-Glutamate 5-semialdehyde → 1-Pyrroline-5-carboxylate + H2O + H+  (cytoplasm)
2. Ornithine Decarboxylase, EC 4.1.1.17
   H+ + Ornithine → CO2 + Putrescine  (cytoplasm)
   Genes: BMY82_RS07170

tRNA Charging
1. Glutamyl-tRNA synthetase, EC 6.1.1.17
   ATP + L-glutamate + tRNA (Glu) → AMP + L-Glutamyl-tRNA(Glu) + Diphosphate  (cytoplasm)
   Genes: BMY82_RS00730

Miscellaneous
1. Carboxylic Acid Dissociation, EC 4.2.1.1
   CO2 + H2O ⇌ H+ + Bicarbonate  (cytoplasm)
   Genes: BMY82_RS01135

Histidine metabolism
1. histidinol-phosphatase, EC 3.1.3.15
   H2O + L-Histidinol phosphate → L-Histidinol + phosphate  (cytoplasm)
   Genes: BMY82_RS04390

Oxidative phosphorylation
1. Inorganic Diphosphatase, EC 3.6.1.1
   H2O + Diphosphate → H+ + 2 phosphate  (cytoplasm)
   Genes: BMY82_RS03905

Lipoate metabolism
1. RE1944, EC 2.3.1.65
   ATP + Lipoate ⇌ lipoyl-AMP(1-) + Diphosphate  (cytoplasm)
   Genes: BMY82_RS03420

Selenoamino acid metabolism
1. Selenophosphate Synthase, EC 2.7.9.3
   ATP + H2O + Selenide → AMP + phosphate + Selenophosphate  (cytoplasm)
   Genes: BMY82_RS02170

ROS detoxification
1. hydrogen peroxide reductase (thioredoxin), EC 1.11.1.7
   Hydrogen peroxide + Reduced thioredoxin → 2 H2O + Oxidized thioredoxin  (cytoplasm)
   Genes: BMY82_RS00970 or BMY82_RS01790

Others
1. Peptide-methionine thioredoxin-disulfide S-oxidoreductase
   H2O + Peptide-L-methionine + Oxidized thioredoxin ⇌ Peptide-L-methionine (R)-S-oxide + Reduced thioredoxin  (cytoplasm)
   Genes: BMY82_RS01470

Sulfur metabolism
1. Thioredoxin reductase (EC 1.8.1.9)
   H+ + NADPH + Oxidized thioredoxin ⇌ NADP+ + Reduced thioredoxin  (cytoplasm)
   Genes: BMY82_RS01795 or BMY82_RS07760

Tyrosine metabolism
1. Tyrosine Transaminase, EC 2.6.1.1, 2.6.1.5, 2.6.1.57, 2.6.1.9
   2-Oxoglutarate + L-tyrosine ⇌ 3-(4-hydroxyphenyl)pyruvate + L-glutamate  (cytoplasm)
   Genes: BMY82_RS02445 or BMY82_RS01535 or BMY82_RS03665 or BMY82_RS06680 or BMY82_RS06540 or BMY82_RS08885 or BMY82_RS03665 or BMY82_RS06680